Transport, Outer Membrane Porin in Tetrasphaera japonica T1 X7
Subsystem of EMBL GEMs Tetrasphaera japonica T1 X7, a genome-scale metabolic model of Tetrasphaera japonica T1 X7. It holds 45 reactions.
The model file names no subsystems; reactions are grouped by the subsystem or pathway that their identifiers have in BiGG, VMH, KEGG or MetaCyc, so a group may be only a fragment of its pathway.

- 5-Dehydro-D-gluconate [extracellular space] ⇌ 5-Dehydro-D-gluconate [periplasm]. 5-Dehydro-D-gluconate transport via diffusion (extracellular to periplasm), no gene assigned.
- 2-Oxoglutarate [extracellular space] ⇌ 2-Oxoglutarate [periplasm]. Alpha-ketoglutarate transport via diffusion (extracellular to periplasm), no gene assigned.
- D-Alanyl-D-alanine [extracellular space] ⇌ D-Alanyl-D-alanine [periplasm]. D-alanyl-D-alanine (DalaDala) transport via diffusion (extracellular to periplasm), no gene assigned.
- Allantoin [extracellular space] ⇌ Allantoin [periplasm]. Allantoin transport via diffusion (extracellular to periplasm), no gene assigned.
- N-Acetyl-D-glucosamine(anhydrous)N-Acetylmuramic acid [extracellular space] ⇌ N-Acetyl-D-glucosamine(anhydrous)N-Acetylmuramic acid [periplasm]. GlcNAc-anhMurNAc transport via diffusion (extracellular to periplasm), no gene assigned.
- L-Arginine [extracellular space] ⇌ L-Arginine [periplasm]. L-arginine transport via diffusion (extracellular to periplasm), no gene assigned.
- L-Asparagine [extracellular space] ⇌ L-Asparagine [periplasm]. L-asparagine transport via diffusion (extracellular to periplasm), no gene assigned.
- Arsenite [extracellular space] ⇌ Arsenite [periplasm]. Arsenite transport via diffusion (extracellular to periplasm), no gene assigned.
- Cadmium [extracellular space] ⇌ Cadmium [periplasm]. Cadmium (Cd+2) transport via diffusion (extracellular to periplasm), no gene assigned.
- Citrate [extracellular space] ⇌ Citrate [periplasm]. Citrate transport via diffusion (extracellular to periplasm), no gene assigned.
- Chloride [extracellular space] ⇌ Chloride [periplasm]. Chloride (Cl-1) transport via diffusion (extracellular to periplasm), no gene assigned.
- Co2+ [extracellular space] ⇌ Co2+ [periplasm]. Cobalt (Co+2) transport via diffusion (extracellular to periplasm), no gene assigned.
- L-Carnitine [extracellular space] ⇌ L-Carnitine [periplasm]. L-carnitine transport via diffusion (extracellular to periplasm), no gene assigned.
- L-Cysteine [extracellular space] ⇌ L-Cysteine [periplasm]. L-cysteine transport via diffusion (extracellular to periplasm), no gene assigned.
- Decanoate (n-C10:0) [extracellular space] ⇌ Decanoate (n-C10:0) [periplasm]. Decanoate transport via diffusion (extracellular to periplasm), no gene assigned.
- Fe2+ [extracellular space] ⇌ Fe2+ [periplasm]. Iron (II) transport via diffusion (extracellular to periplasm), no gene assigned.
- D-Fructose [extracellular space] ⇌ D-Fructose [periplasm]. D-fructose transport via diffusion (extracellular to periplasm), no gene assigned.
- Sn-Glycero-3-phosphoethanolamine [extracellular space] ⇌ Sn-Glycero-3-phosphoethanolamine [periplasm]. Glycero-3-phosphoethanolamine transport via diffusion (extracellular to periplasm), no gene assigned.
- D-Glucose [extracellular space] ⇌ D-Glucose [periplasm]. Glucose transport via diffusion (extracellular to periplasm), no gene assigned.
- L-Glutamine [extracellular space] ⇌ L-Glutamine [periplasm]. L-glutamine transport via diffusion (extracellular to periplasm), no gene assigned.
- L-Glutamate [extracellular space] ⇌ L-Glutamate [periplasm]. L-glutamate transport via diffusion (extracellular to periplasm), no gene assigned.
- Glycine betaine [extracellular space] ⇌ Glycine betaine [periplasm]. Glycine betaine transport via diffusion (extracellular to periplasm), no gene assigned.
- Reduced glutathione [extracellular space] ⇌ Reduced glutathione [periplasm]. Glutathione transport via diffusion (extracellular to periplasm), no gene assigned.
- H2O [extracellular space] ⇌ H2O [periplasm]. H2O transport via diffusion (extracellular to periplasm), spontaneous (no gene).
- 3-hydroxycinnamic acid [extracellular space] ⇌ 3-hydroxycinnamic acid [periplasm]. 3-hydroxycinnamic acid transport via diffusion (extracellular to periplasm), no gene assigned.
- 3-(3-hydroxy-phenyl)propionate [extracellular space] ⇌ 3-(3-hydroxy-phenyl)propionate [periplasm]. 3-(3-hydroxyphenyl)propionate transport via diffusion (extracellular to periplasm), no gene assigned.
- Isocitrate [extracellular space] ⇌ Isocitrate [periplasm]. Citrate transport via diffusion extracellular to periplasm, no gene assigned.
- Myo-Inositol [extracellular space] ⇌ Myo-Inositol [periplasm]. Inositol transport via diffusion (extracellular to periplasm), no gene assigned.
- L-Lysine [extracellular space] ⇌ L-Lysine [periplasm]. L-lysine transport via diffusion (extracellular to periplasm), no gene assigned.
- Magnesium [extracellular space] ⇌ Magnesium [periplasm]. Magnesium (Mg+2) transport via diffusion (extracellular to periplasm), no gene assigned.
- Nitrous oxide [extracellular space] ⇌ Nitrous oxide [periplasm]. Nitrious oxide transport via diffusion (extracellular to periplasm), no gene assigned.
- Ammonium [extracellular space] ⇌ Ammonium [periplasm]. Ammonia transport via diffusion (extracellular to periplasm), spontaneous (no gene).
- Nickel [extracellular space] ⇌ Nickel [periplasm]. Nickel transport via diffusion (extracellular to periplasm), no gene assigned.
- Nitric oxide [extracellular space] ⇌ Nitric oxide [periplasm]. Nitric oxide transport via diffusion (extracellular to periplasm), no gene assigned.
- Octanoate (n-C8:0) [extracellular space] ⇌ Octanoate (n-C8:0) [periplasm]. Octanoate transport via diffusion (extracellular to periplasm), no gene assigned.
- Phosphate [extracellular space] ⇌ Phosphate [periplasm]. Phosphate transport via diffusion (extracellular to periplasm), no gene assigned.
- L-Prolinylglycine [extracellular space] ⇌ L-Prolinylglycine [periplasm]. L-Prolinylglycine transport via diffusion (extracellular to periplasm), no gene assigned.
- L-Proline [extracellular space] ⇌ L-Proline [periplasm]. L-proline transport via diffusion (extracellular to periplasm), no gene assigned.
- Psicoselysine [extracellular space] ⇌ Psicoselysine [periplasm]. Psicoselysine transporter via diffusion (extracellular), no gene assigned.
- Putrescine [extracellular space] ⇌ Putrescine [periplasm]. Putrescine transport via diffusion (extracellular to periplasm), no gene assigned.
- D-Ribose [extracellular space] ⇌ D-Ribose [periplasm]. Ribose transport via diffusion (extracellular to periplasm), no gene assigned.
- Shikimate [extracellular space] ⇌ Shikimate [periplasm]. Shikimate transport via diffusion (extracellular to periplasm), no gene assigned.
- Spermidine [extracellular space] ⇌ Spermidine [periplasm]. Spermidine transport via diffusion (extracellular to periplasm), no gene assigned.
- D-tartrate [extracellular space] ⇌ D-tartrate [periplasm]. D-tartrate transport via diffusion (extracellular to periplasm), no gene assigned.
- L-Tyrosine [extracellular space] ⇌ L-Tyrosine [periplasm]. L-tyrosine transport via diffusion (extracellular to periplasm), no gene assigned.